(R)-mevalonate biosynthesis in Halorientalis regularis

Class: Metabolic intermediate biosynthesis. Proteins placed by automatic annotation (unreviewed entries).

Sub-pathway: (R)-mevalonate from acetyl-CoA
Step 3 of 3: hydroxymethylglutaryl-CoA reductase (NADPH) (EC 1.1.1.34). Genes: SAMN05216218_103186 (A0A1G7HWE9)
  (R)-mevalonate + 2 NADP(+) + CoA = (3S)-3-hydroxy-3-methylglutaryl-CoA + 2 NADPH + 2 H(+) [RHEA:15989]
